Valine, leucine and isoleucine degradation - Oceanisphaera avium
KEGG pathway ocm00280
Organism: Oceanisphaera avium (Prokaryotes > Bacteria > other Gammaproteobacteria > Oceanisphaera)
The steps and any description are KEGG's general ones. This genome's genes are matched to them by orthology.
Class: Metabolism > Amino acid metabolism

Reactions
* L-Leucine <=> 4-Methyl-2-oxopentanoate. L-Leucine + 2-Oxoglutarate <=> 4-Methyl-2-oxopentanoate + L-Glutamate (R01090, EC 2.6.1.42). Catalysed by branched-chain amino acid aminotransferase: CBP12_06785.
* Enzyme N6-(dihydrolipoyl)lysine => Enzyme N6-(lipoyl)lysine. Enzyme N6-(dihydrolipoyl)lysine + NAD+ <=> Enzyme N6-(lipoyl)lysine + NADH + H+ (R07618, EC 1.8.1.4). Catalysed by dihydrolipoyl dehydrogenase: CBP12_12605, CBP12_12945.
* 2-Methylbut-2-enoyl-CoA => (2S,3S)-3-Hydroxy-2-methylbutanoyl-CoA. (2S,3S)-3-Hydroxy-2-methylbutanoyl-CoA <=> 2-Methylbut-2-enoyl-CoA + H2O (R04204, EC 4.2.1.17). Catalysed by 3-hydroxyacyl-CoA dehydrogenase / enoyl-CoA hydratase / 3-hydroxybutyryl-CoA epimerase: CBP12_02425; 3-hydroxyacyl-CoA dehydrogenase / enoyl-CoA hydratase / 3-hydroxybutyryl-CoA epimerase / enoyl-CoA isomerase: CBP12_10545.
* (2S,3S)-3-Hydroxy-2-methylbutanoyl-CoA <=> 2-Methylacetoacetyl-CoA. (2S,3S)-3-Hydroxy-2-methylbutanoyl-CoA + NAD+ <=> 2-Methylacetoacetyl-CoA + NADH + H+ (R04203, EC 1.1.1.35). Catalysed by 3-hydroxyacyl-CoA dehydrogenase / enoyl-CoA hydratase / 3-hydroxybutyryl-CoA epimerase: CBP12_02425; 3-hydroxyacyl-CoA dehydrogenase / enoyl-CoA hydratase / 3-hydroxybutyryl-CoA epimerase / enoyl-CoA isomerase: CBP12_10545.
* 2-Methylacetoacetyl-CoA => Propanoyl-CoA + Acetyl-CoA. Propanoyl-CoA + Acetyl-CoA <=> CoA + 2-Methylacetoacetyl-CoA (R00927, EC 2.3.1.16). Catalysed by acetyl-CoA acyltransferase: CBP12_10540, CBP12_02420.
* Acetyl-CoA <=> Acetoacetyl-CoA. 2 Acetyl-CoA <=> CoA + Acetoacetyl-CoA (R00238, EC 2.3.1.16, 2.3.1.9). Catalysed by acetyl-CoA C-acetyltransferase: CBP12_01925; acetyl-CoA acyltransferase: CBP12_10540, CBP12_02420.
* 2-Methylprop-2-enoyl-CoA => (S)-3-Hydroxyisobutyryl-CoA. 2-Methylprop-2-enoyl-CoA + H2O <=> (S)-3-Hydroxyisobutyryl-CoA (R04224, EC 4.2.1.17). Catalysed by 3-hydroxyacyl-CoA dehydrogenase / enoyl-CoA hydratase / 3-hydroxybutyryl-CoA epimerase: CBP12_02425; 3-hydroxyacyl-CoA dehydrogenase / enoyl-CoA hydratase / 3-hydroxybutyryl-CoA epimerase / enoyl-CoA isomerase: CBP12_10545.
* (S)-3-Hydroxyisobutyrate <=> (S)-Methylmalonate semialdehyde. (S)-3-Hydroxyisobutyrate + NAD+ <=> (S)-Methylmalonate semialdehyde + NADH + H+ (R05066, EC 1.1.1.31). Catalysed by 3-hydroxyisobutyrate dehydrogenase: CBP12_13150.
* 3-Methylcrotonyl-CoA <=> 3-Hydroxyisovaleryl-CoA. 3-Hydroxyisovaleryl-CoA <=> 3-Methylcrotonyl-CoA + H2O (R04137, EC 4.2.1.17). Catalysed by 3-hydroxyacyl-CoA dehydrogenase / enoyl-CoA hydratase / 3-hydroxybutyryl-CoA epimerase: CBP12_02425; 3-hydroxyacyl-CoA dehydrogenase / enoyl-CoA hydratase / 3-hydroxybutyryl-CoA epimerase / enoyl-CoA isomerase: CBP12_10545.
* L-Valine <=> 3-Methyl-2-oxobutanoic acid. L-Valine + 2-Oxoglutarate <=> 3-Methyl-2-oxobutanoic acid + L-Glutamate (R01214, EC 2.6.1.42). Catalysed by branched-chain amino acid aminotransferase: CBP12_06785.
* L-Isoleucine <=> (S)-3-Methyl-2-oxopentanoic acid. L-Isoleucine + 2-Oxoglutarate <=> (S)-3-Methyl-2-oxopentanoic acid + L-Glutamate (R02199, EC 2.6.1.42). Catalysed by branched-chain amino acid aminotransferase: CBP12_06785.
